# Carbohydrate metabolism > trehalose metabolism > trehalose-6-phosphate synthase

Organism: Brachypodium distachyon
Source: MapMan bin assignment (PLAZA 5.0)

Genes assigned to this bin (1):
- LOC100828278 (alpha,alpha-trehalose-phosphate synthase [UDP-forming] 1)

Identifier: 3.3.1
Parent bin: Carbohydrate metabolism > trehalose metabolism
